Organism: Shewanella piezotolerans WP3. Proteins placed by automatic annotation (unreviewed entries).

Sub-pathway: carbamoyl phosphate from L-arginine
Step 2 of 2: ornithine carbamoyltransferase (EC 2.1.3.3). Genes: arcB (swp_2057, B8CNH9)
  carbamoyl phosphate + L-ornithine = L-citrulline + phosphate + H(+) [RHEA:19513]

Pathway: L-arginine degradation via ADI pathway (amino-acid degradation) in Shewanella piezotolerans WP3.
